MapMan bin: Protein homeostasis > ubiquitin-proteasome system > ubiquitin-fold protein conjugation > Cullin-based ubiquitylation complexes > CUL3-BTB E3 ubiquitin ligase complexes > BTB/POZ substrate adaptor activities > substrate adaptor (AHT)
Species: Triticum dicoccoides
Database: MapMan bin assignment (PLAZA 5.0)
Identifier: 19.2.2.8.2.2.7
Parent bin: Protein homeostasis > ubiquitin-proteasome system > ubiquitin-fold protein conjugation > Cullin-based ubiquitylation complexes > CUL3-BTB E3 ubiquitin ligase complexes > BTB/POZ substrate adaptor activities

Genes assigned to this bin (10):
LOC119295471, LOC119305730, LOC119319610, LOC119324589, LOC119328051, TRIDC5BG042370, TRIDC7AG030470, TRIDC7AG043430, TRIDC7BG021320, TRIDC7BG037610
